# Pantothenate and CoA biosynthesis - Opisthorchis viverrini (Southeast Asian liver fluke)
KEGG pathway ovi00770
Organism: Opisthorchis viverrini (Southeast Asian liver fluke) (Eukaryotes > Animals > other Protostomes > Flatworms)
Projected from a reference pathway through KEGG orthologs, so not all of it need apply to this organism.
Only part of this genome's gene assignments is listed here.
Class: Metabolism > Metabolism of cofactors and vitamins

## Pyrimidine degradation, uracil => beta-alanine, thymine => 3-aminoisobutanoate (module M00046, complete in this genome)
Step 1: Uracil <=> 5,6-Dihydrouracil. 5,6-Dihydrouracil + NADP+ <=> Uracil + NADPH + H+ (R00978, EC 1.3.1.2). Catalysed by dihydropyrimidine dehydrogenase (NADP+): T265_12739.
Step 2: 5,6-Dihydrouracil => 3-Ureidopropionate. 5,6-Dihydrouracil + H2O <=> 3-Ureidopropionate (R02269, EC 3.5.2.2). Catalysed by dihydropyrimidinase: T265_06999, T265_15869.
Step 3: 3-Ureidopropionate => beta-Alanine. 3-Ureidopropionate + H2O <=> beta-Alanine + CO2 + Ammonia (R00905, EC 3.5.1.6). Catalysed by beta-ureidopropionase: T265_14636.
Step 4: New starting compound: Thymine => (R)-5,6-Dihydrothymine. (R)-5,6-Dihydrothymine + NADP+ <=> Thymine + NADPH + H+ (R01415, EC 1.3.1.2). Catalysed by dihydropyrimidine dehydrogenase (NADP+): T265_12739.
Step 5: (R)-5,6-Dihydrothymine => (R)-3-Ureidoisobutyrate. (R)-5,6-Dihydrothymine + H2O <=> (R)-3-Ureidoisobutyrate (R03055, EC 3.5.2.2). Catalysed by dihydropyrimidinase: T265_06999, T265_15869.
Step 6: (R)-3-Ureidoisobutyrate => (R)-3-Amino-2-methylpropanoate. (R)-3-Ureidoisobutyrate + H2O <=> (R)-3-Amino-2-methylpropanoate + CO2 + Ammonia (R04666, EC 3.5.1.6). Catalysed by beta-ureidopropionase: T265_14636.

## Further reactions
Pantetheine 4'-phosphate <=> Dephospho-CoA. ATP + Pantetheine 4'-phosphate <=> Diphosphate + Dephospho-CoA (R03035, EC 2.7.7.3). Catalysed by phosphopantetheine adenylyltransferase / dephospho-CoA kinase: T265_02191.
L-Valine <=> 3-Methyl-2-oxobutanoic acid. L-Valine + 2-Oxoglutarate <=> 3-Methyl-2-oxobutanoic acid + L-Glutamate (R01214, EC 2.6.1.42). Catalysed by branched-chain amino acid aminotransferase: T265_04873.
D-4'-Phosphopantothenate => (R)-4'-Phosphopantothenoyl-L-cysteine. ATP + D-4'-Phosphopantothenate + L-Cysteine <=> AMP + Diphosphate + (R)-4'-Phosphopantothenoyl-L-cysteine (R04230, EC 6.3.2.51). Catalysed by phosphopantothenate---cysteine ligase (ATP): T265_00160, T265_00164.
Dephospho-CoA => CoA. ATP + Dephospho-CoA <=> ADP + CoA (R00130, EC 2.7.1.24). Catalysed by phosphopantetheine adenylyltransferase / dephospho-CoA kinase: T265_02191.
3-Aminopropanal => beta-Alanine. 3-Aminopropanal + NAD+ + H2O <=> beta-Alanine + NADH + H+ (R00904, EC 1.2.1.3). Catalysed by aldehyde dehydrogenase (NAD+): T265_11661, T265_13487, T265_14294.
Pantetheine 4'-phosphate <=> Dephospho-CoA. Dephospho-CoA + H2O <=> Pantetheine 4'-phosphate + AMP (R03036, EC 3.6.1.9). Catalysed by ectonucleotide pyrophosphatase/phosphodiesterase family member 1/3: T265_04362.
CoA + Apo-[acyl-carrier protein] => Acyl-carrier protein + Adenosine 3',5'-bisphosphate. CoA + Apo-[acyl-carrier protein] <=> Adenosine 3',5'-bisphosphate + Acyl-carrier protein (R01625, EC 2.7.8.-). Catalysed by 4'-phosphopantetheinyl transferase: T265_00656.

## Modules complete in this genome
Pyrimidine degradation, uracil => beta-alanine, thymine => 3-aminoisobutanoate (M00046)
